Organism: Eutrema salsugineum
Source: PlantRegMap
Method: promoter motif matches that lie in conserved elements or pass the FunTFBS conservation filter

Targets with a functional binding site (FunTFBS) (53):
Thhalv10010519m.g, Thhalv10028721m.g, Thhalv10023422m.g, Thhalv10001404m.g, Thhalv10008221m.g, Thhalv10001481m.g, Thhalv10013135m.g, Thhalv10025680m.g, Thhalv10007893m.g, Thhalv10011486m.g, Thhalv10024923m.g, Thhalv10010353m.g, Thhalv10010060m.g, Thhalv10020761m.g, Thhalv10000588m.g, Thhalv10008334m.g, Thhalv10025861m.g, Thhalv10005854m.g, Thhalv10024982m.g, Thhalv10016774m.g, Thhalv10015521m.g, Thhalv10016752m.g, Thhalv10007380m.g, Thhalv10021595m.g, Thhalv10010411m.g,
Thhalv10024384m.g, Thhalv10026334m.g, Thhalv10018114m.g, Thhalv10020322m.g, Thhalv10021548m.g, Thhalv10016219m.g, Thhalv10028858m.g, Thhalv10013530m.g, Thhalv10011357m.g, Thhalv10022893m.g, Thhalv10010105m.g, Thhalv10006747m.g, Thhalv10012835m.g, Thhalv10018408m.g, Thhalv10008073m.g, Thhalv10007146m.g, Thhalv10001567m.g, Thhalv10028841m.g, Thhalv10021594m.g, Thhalv10011840m.g, Thhalv10004219m.g, Thhalv10017080m.g, Thhalv10004412m.g, Thhalv10021698m.g, Thhalv10025268m.g,
Thhalv10021362m.g, Thhalv10013153m.g, Thhalv10008582m.g

Targets with a motif in a conserved element (213):
Thhalv10021067m.g, Thhalv10015926m.g, Thhalv10021168m.g, Thhalv10014885m.g, Thhalv10021473m.g, Thhalv10000147m.g, Thhalv10027656m.g, Thhalv10025143m.g, Thhalv10007711m.g, Thhalv10020403m.g, Thhalv10022462m.g, Thhalv10012884m.g, Thhalv10008111m.g, Thhalv10010688m.g, Thhalv10003119m.g, Thhalv10002166m.g, Thhalv10023324m.g, Thhalv10022907m.g, Thhalv10004097m.g, Thhalv10018478m.g, Thhalv10014705m.g, Thhalv10020993m.g, Thhalv10016314m.g, Thhalv10014523m.g, Thhalv10007397m.g,
Thhalv10025910m.g, Thhalv10011361m.g, Thhalv10008634m.g, Thhalv10014675m.g, Thhalv10006741m.g, Thhalv10006045m.g, Thhalv10021075m.g, Thhalv10027705m.g, Thhalv10025433m.g, Thhalv10010298m.g, Thhalv10023240m.g, Thhalv10008268m.g, Thhalv10020569m.g, Thhalv10002505m.g, Thhalv10017407m.g, Thhalv10000054m.g, Thhalv10014918m.g, Thhalv10017072m.g, Thhalv10008596m.g, Thhalv10016085m.g, Thhalv10001445m.g, Thhalv10001654m.g, Thhalv10002208m.g, Thhalv10021757m.g, Thhalv10008323m.g,
Thhalv10003264m.g, Thhalv10016802m.g, Thhalv10010679m.g, Thhalv10025652m.g, Thhalv10008792m.g, Thhalv10001880m.g, Thhalv10008458m.g, Thhalv10008597m.g, Thhalv10019825m.g, Thhalv10010391m.g, Thhalv10012693m.g, Thhalv10005874m.g, Thhalv10019816m.g, Thhalv10020353m.g, Thhalv10004174m.g, Thhalv10011085m.g, Thhalv10014784m.g, Thhalv10022784m.g, Thhalv10004549m.g, Thhalv10009742m.g, Thhalv10019188m.g, Thhalv10017486m.g, Thhalv10022365m.g, Thhalv10011318m.g, Thhalv10010147m.g,
Thhalv10004400m.g, Thhalv10008620m.g, Thhalv10021674m.g, Thhalv10019648m.g, Thhalv10014752m.g, Thhalv10001814m.g, Thhalv10025672m.g, Thhalv10011983m.g, Thhalv10001804m.g, Thhalv10015911m.g, Thhalv10025875m.g, Thhalv10004932m.g, Thhalv10001951m.g, Thhalv10016838m.g, Thhalv10026620m.g, Thhalv10005334m.g, Thhalv10026537m.g, Thhalv10029081m.g, Thhalv10028121m.g, Thhalv10018411m.g, Thhalv10018758m.g, Thhalv10026885m.g, Thhalv10003779m.g, Thhalv10015330m.g, Thhalv10009602m.g,
Thhalv10003586m.g, Thhalv10023259m.g, Thhalv10017383m.g, Thhalv10022722m.g, Thhalv10026588m.g, Thhalv10011964m.g, Thhalv10019695m.g, Thhalv10001488m.g, Thhalv10023606m.g, Thhalv10000130m.g, Thhalv10002557m.g, Thhalv10027620m.g, Thhalv10004145m.g, Thhalv10022805m.g, Thhalv10011071m.g, Thhalv10003131m.g, Thhalv10009416m.g, Thhalv10012178m.g, Thhalv10007399m.g, Thhalv10006473m.g, Thhalv10013741m.g, Thhalv10000866m.g, Thhalv10025805m.g, Thhalv10021484m.g, Thhalv10022842m.g,
Thhalv10010603m.g, Thhalv10024123m.g, Thhalv10022527m.g, Thhalv10013892m.g, Thhalv10012445m.g, Thhalv10028731m.g, Thhalv10027064m.g, Thhalv10013464m.g, Thhalv10024266m.g, Thhalv10014483m.g, Thhalv10008122m.g, Thhalv10002931m.g, Thhalv10002018m.g, Thhalv10001208m.g, Thhalv10000037m.g, Thhalv10013355m.g, Thhalv10015681m.g, Thhalv10003653m.g, Thhalv10005088m.g, Thhalv10011581m.g, Thhalv10022975m.g, Thhalv10021768m.g, Thhalv10005223m.g, Thhalv10007460m.g, Thhalv10020903m.g,
Thhalv10001679m.g, Thhalv10018267m.g, Thhalv10001200m.g, Thhalv10010576m.g, Thhalv10016112m.g, Thhalv10018493m.g, Thhalv10016295m.g, Thhalv10009929m.g, Thhalv10014044m.g, Thhalv10021094m.g, Thhalv10020328m.g, Thhalv10022986m.g, Thhalv10001800m.g, Thhalv10016956m.g, Thhalv10002901m.g, Thhalv10017720m.g, Thhalv10020431m.g, Thhalv10018815m.g, Thhalv10007563m.g, Thhalv10025501m.g, Thhalv10004896m.g, Thhalv10006858m.g, Thhalv10002400m.g, Thhalv10021016m.g, Thhalv10012614m.g,
Thhalv10012604m.g, Thhalv10015921m.g, Thhalv10012142m.g, Thhalv10012699m.g, Thhalv10013729m.g, Thhalv10018913m.g, Thhalv10013319m.g, Thhalv10010813m.g, Thhalv10007728m.g, Thhalv10012674m.g, Thhalv10025278m.g, Thhalv10019051m.g, Thhalv10021756m.g, Thhalv10025102m.g, Thhalv10016107m.g, Thhalv10011022m.g, Thhalv10015442m.g, Thhalv10027018m.g, Thhalv10020306m.g, Thhalv10012251m.g, Thhalv10019650m.g, Thhalv10016545m.g, Thhalv10003730m.g, Thhalv10000961m.g, Thhalv10016784m.g,
Thhalv10014082m.g, Thhalv10018951m.g, Thhalv10000525m.g, Thhalv10017175m.g, Thhalv10017205m.g, Thhalv10001381m.g, Thhalv10007612m.g, Thhalv10024573m.g, Thhalv10023988m.g, Thhalv10000560m.g, Thhalv10028353m.g, Thhalv10025259m.g, Thhalv10006234m.g

Regulon: Thhalv10008152m.g targets
